Organism: Cannabis sativa subsp. indica

Inferred computationally, by protein orthology, from the curated rice pathway; names of forms and residue numbers follow that pathway's proteins.

Steps:

Step 1: Lipoxygenase
Reaction: LINA + O2 -> 13-HPOD
Location: cytosol
Where:
  LINA = linoleic acid
  13-HPOD = 13(S)-HPODE

Name of the pathway: Divinyl ether biosynthesis II (13-LOX)
Plant Reactome R-CSK-1119566; GO: ether biosynthetic process (GO:1901503)

Part of: Secondary metabolism